# Neutrophil extracellular trap formation - Neophocaena asiaeorientalis asiaeorientalis (Yangtze finless porpoise)
KEGG pathway nasi04613
Organism: Neophocaena asiaeorientalis asiaeorientalis (Yangtze finless porpoise) (Eukaryotes > Animals > Mammals > Artiodactyla)
The steps and any description are KEGG's general ones. This genome's genes are matched to them by orthology.
Class: Organismal Systems > Immune system

[Interactions and regulation (reference wiring, genes placed by orthology)]
  112403906 [FCGR3] activates SYK.
  SYK activates MAP3K7.
  MAP3K7 activates MAP2K1/MAP2K2 by phosphorylation.
  MAP2K1/MAP2K2 activates MAPK3/MAPK1 by phosphorylation.
  MAPK3/MAPK1 indirectly activates the complex of CYBB + CYBA + NCF1 + NCF2 + RAC1/RAC2 + NCF4.
  The complex of CYBB + CYBA + NCF1 + NCF2 + RAC1/RAC2 + NCF4 activates Hydrogen peroxide/Superoxide.
  Hydrogen peroxide/Superoxide indirectly activates 112396312 [ELANE].
  112396312 [ELANE] changes state to 112396312 [ELANE].
  RAF1 activates MAP2K1/MAP2K2 by phosphorylation.
  TLR7/TLR8 indirectly activates the complex of CYBB + CYBA + NCF1 + NCF2 + RAC1/RAC2 + NCF4.
  12-O-Tetradecanoylphorbol 13-acetate indirectly activates PRKCA/PRKCB/PRKCG.
  PRKCA/PRKCB/PRKCG activates ATG7.
  PRKCA/PRKCB/PRKCG indirectly activates the complex of CYBB + CYBA + NCF1 + NCF2 + RAC1/RAC2 + NCF4.
  SRC activates ITGAM/ITGB2, ITGAL/ITGB2, 112391834 [CLEC7A], ITGAM and CR1L/112403485 [CR1].
  112391834 [CLEC7A] binds SYK.
  SYK activates PLCB2 group (PLCB2, PLCB3, PLCB1, PLCB4, PLCG1, PLCG2) and PIK3CD group (PIK3CD, PIK3CB, PIK3CA, PIK3R3, PIK3R1, PIK3R2).
  SYK indirectly activates MAPK3/MAPK1.
  PLCB2 group activates Diacylglycerol and D-myo-Inositol 1,4,5-trisphosphate.
  Diacylglycerol activates PRKCA/PRKCB/PRKCG.
  PIK3CD group activates Phosphatidylinositol-3,4,5-trisphosphate.
  Phosphatidylinositol-3,4,5-trisphosphate activates AKT3/AKT1/AKT2 and NFKB1/RELA.
  AKT3/AKT1/AKT2 indirectly activates MTOR.
  MTOR indirectly activates ATG7.
  ITGAL/ITGB2 binds SYK.
  ITGAM/ITGB2 binds SYK.
  CR1L/112403485 [CR1] binds SYK.
  CR1L/112403485 [CR1] indirectly activates Calcium cation.
  Calcium cation indirectly activates 112402756 [PADI4].
  112402756 [PADI4] changes state to 112402756 [PADI4].
  ITGAM binds SYK.
  ITGAM indirectly activates Calcium cation.
  VDAC1 group (VDAC1, VDAC3, SLC25A31, SLC25A5, SLC25A4, SLC25A6, PPIF, 112406956 [VDAC2], 112391027 [VDAC3]) indirectly activates Hydrogen peroxide/Superoxide.
  MPO changes state to MPO.
  beta-D-Glucan activates ITGAM/ITGB2 and ITGAL/ITGB2.
  beta-D-Glucan activates 112391834 [CLEC7A].
  Mannan activates ITGAM/ITGB2 and ITGAL/ITGB2.
  C3 activates ITGAM.
  C3 activates CR1L/112403485 [CR1].
  Lipopolysaccharide activates TLR2 and TLR4.
  TLR4 indirectly activates MAPK12 group (MAPK12, MAPK11, MAPK14, MAPK13).
  TLR2 indirectly activates MAPK3/MAPK1.
  The complex of ITGA2B + ITGB3 binds FGA group (FGA, FGB, FGG, 112392054 [FGA]).
  FGA group binds ITGAM/ITGB2.
  HMGB1 activates TLR2 and TLR4.
  VWF binds ITGAM/ITGB2.
  112415742 [CASP4] activates GSDMD.
  SELP activates SELPLG.
  HMGB1 activates AGER.
  CASP1 activates GSDMD.

[Genes]
  PIK3CD (112402798): phosphatidylinositol 4,5-bisphosphate 3-kinase catalytic subunit delta isoform isoform X1 [K00922; EC 2.7.1.153]
  PIK3CB (112403325): phosphatidylinositol 4,5-bisphosphate 3-kinase catalytic subunit beta isoform [K00922; EC 2.7.1.153]
  PIK3CA (112406349): LOW QUALITY PROTEIN: phosphatidylinositol 4,5-bisphosphate 3-kinase catalytic subunit alpha isoform [K00922; EC 2.7.1.153]
  PLCG1 (112398380): 1-phosphatidylinositol 4,5-bisphosphate phosphodiesterase gamma-1 isoform X1 [K01116; EC 3.1.4.11]
  112392039: cathepsin G-like [K01319; EC 3.4.21.20]
  112396312: neutrophil elastase-like [K01327; EC 3.4.21.37]
  CASP1 (112415749): caspase 1 [K01370; EC 3.4.22.36]
  NFKB1 (112393728): nuclear factor NF-kappa-B p105 subunit isoform X1 [K02580]
  PIK3R3 (112400438): phosphatidylinositol 3-kinase regulatory subunit gamma [K02649]
  PIK3R1 (112404930): phosphatidylinositol 3-kinase regulatory subunit alpha isoform X1 [K02649]
  PIK3R2 (112414874): phosphatidylinositol 3-kinase regulatory subunit beta [K02649]
  PRKCA (112410312): protein kinase C alpha type [K02677; EC 2.7.11.13]
  VWF (112391767): von Willebrand factor [K03900]
  FGA (112390716): fibrinogen alpha chain [K03903]
  112392054: fibrinogen alpha chain-like [K03903]
  FGB (112390728): fibrinogen beta chain isoform X1 [K03904]
  FGG (112390718): fibrinogen gamma chain isoform X1 [K03905]
  C3 (112400183): LOW QUALITY PROTEIN: complement C3 [K03990]
  C5 (112411308): complement C5 [K03994]
  CR1L (112403443): complement component receptor 1-like protein [K04011]
  112403485: complement component receptor 1-like protein [K04011]
  RAF1 (112407243): RAF proto-oncogene serine/threonine-protein kinase isoform X1 [K04366; EC 2.7.11.1]
  MAP2K1 (112393112): dual specificity mitogen-activated protein kinase kinase 1 [K04368; EC 2.7.12.2]
  MAP2K2 (112400165): dual specificity mitogen-activated protein kinase kinase 2 [K04369; EC 2.7.12.2]
  MAPK3 (112399342): mitogen-activated protein kinase 3 [K04371; EC 2.7.11.24]
  MAPK1 (112412232): mitogen-activated protein kinase 1 [K04371; EC 2.7.11.24]
  RAC1 (112399896): ras-related C3 botulinum toxin substrate 1 [K04392]
  112415742: caspase 4 [K04394; EC 3.4.22.57, 3.4.22.64]
  MAP3K7 (112390747): mitogen-activated protein kinase kinase kinase 7 isoform X1 [K04427; EC 2.7.11.25]
  MAPK12 (112394646): mitogen-activated protein kinase 12 isoform X1 [K04441; EC 2.7.11.24]
  MAPK11 (112394700): mitogen-activated protein kinase 11 [K04441; EC 2.7.11.24]
  MAPK14 (112413792): mitogen-activated protein kinase 14 isoform X1 [K04441; EC 2.7.11.24]
  MAPK13 (112413934): mitogen-activated protein kinase 13 isoform X1 [K04441; EC 2.7.11.24]
  AKT3 (112405757): RAC-gamma serine/threonine-protein kinase isoform X1 [K04456; EC 2.7.11.1]
  AKT1 (112408453): RAC-alpha serine/threonine-protein kinase [K04456; EC 2.7.11.1]
  AKT2 (112415459): RAC-beta serine/threonine-protein kinase [K04456; EC 2.7.11.1]
  RELA (112402272): transcription factor p65 [K04735]
  CLCN3 (112403161): chloride channel 3/4/5 [K05012]
  CLCN4 (112407665): chloride channel 3/4/5 [K05012]
  CLCN5 (112413378): chloride channel 3/4/5 [K05012]
  TLR7 (112409740): toll-like receptor 7 [K05404]
  ACTG1 (112410217): actin, cytoplasmic 2 [K05692]
  ACTB (112412020): actin, cytoplasmic 1 [K05692]
  SRC (112398489): proto-oncogene tyrosine-protein kinase Src [K05704; EC 2.7.10.2]
  ITGAL (112399447): integrin alpha-L isoform X1 [K05718]
  SYK (112390842): tyrosine-protein kinase SYK isoform X1 [K05855; EC 2.7.10.2]
  PLCB2 (112391181): 1-phosphatidylinositol 4,5-bisphosphate phosphodiesterase beta-2 isoform X1 [K05858; EC 3.1.4.11]
  PLCB3 (112402291): 1-phosphatidylinositol 4,5-bisphosphate phosphodiesterase beta-3 [K05858; EC 3.1.4.11]
  PLCB1 (112412530): 1-phosphatidylinositol 4,5-bisphosphate phosphodiesterase beta-1 [K05858; EC 3.1.4.11]
  PLCB4 (112412538): 1-phosphatidylinositol 4,5-bisphosphate phosphodiesterase beta-4 [K05858; EC 3.1.4.11]
  PLCG2 (112393390): 1-phosphatidylinositol 4,5-bisphosphate phosphodiesterase gamma-2 isoform X1 [K05859; EC 3.1.4.11]
  VDAC1 (112399681): voltage-dependent anion-selective channel protein 1 [K05862]
  SLC25A31 (112399780): LOW QUALITY PROTEIN: ADP/ATP translocase 4 [K05863]
  SLC25A5 (112404045): ADP/ATP translocase 2 [K05863]
  SLC25A4 (112409707): ADP/ATP translocase 1 [K05863]
  SLC25A6 (112415236): ADP/ATP translocase 3 [K05863]
  HDAC1 (112398027): histone deacetylase 1/2 [K06067; EC 3.5.1.98]
  HDAC2 (112407415): histone deacetylase 1/2 [K06067; EC 3.5.1.98]
  GP1BA (112394299): platelet glycoprotein Ib alpha chain [K06261]
  ITGAM (112399313): integrin alpha-M isoform X1 [K06461]
  112403906: low affinity immunoglobulin gamma Fc region receptor III-like isoform X1 [K06463]
  ITGB2 (112408691): integrin beta-2 [K06464]
  ITGA2B (112410314): integrin alpha-IIb isoform X1 [K06476]
  ITGB3 (112410352): integrin beta-3 isoform X1 [K06493]
  SELP (112398038): P-selectin isoform X1 [K06496]
  SELPLG (112397288): P-selectin glycoprotein ligand 1 [K06544]
  MTOR (112402675): serine/threonine-protein kinase mTOR isoform X1 [K07203; EC 2.7.11.1]
  RAC2 (112410787): ras-related C3 botulinum toxin substrate 2 [K07860]
  CYBA (112393500): cytochrome b-245 light chain [K08009]
  NCF2 (112391168): neutrophil cytosol factor 2 isoform X1 [K08010]
  NCF1 (112401116): neutrophil cytosol factor 1 isoform X1 [K08011]
  NCF4 (112410773): neutrophil cytosolic factor 4 [K08012]
  ATG7 (112396450): ubiquitin-like modifier-activating enzyme ATG7 [K08337]
  PPIF (112396496): peptidyl-prolyl cis-trans isomerase F, mitochondrial [K09565; EC 5.2.1.8]
  AQP9 (112415040): aquaporin-9 [K09877]
  112391834: C-type lectin domain family 7 member A-like isoform X1 [K10074]
  TLR2 (112407985): toll-like receptor 2 [K10159]
  TLR4 (112411200): toll-like receptor 4 isoform X1 [K10160]
  TLR8 (112409742): toll-like receptor 8 [K10170]
  MPO (112408073): myeloperoxidase [K10789; EC 1.11.2.2]
  HMGB1 (112406574): high mobility group protein B1 [K10802]
  H2AJ (112391908): histone H2A.J [K11251]
  H2AZ1 (112393744): histone H2A.Z [K11251]
  H2AZ2 (112398930): histone H2A.V [K11251]
  H2AC25 (112403297): histone H2A type 3 [K11251]
  H2AX (112403980): histone H2AX [K11251]
  112404098: histone H2A type 1-like isoform X1 [K11251]
  112404099: histone H2A type 1 [K11251]
  112404155: histone H2A type 1-C [K11251]
  112404156: histone H2A type 1-B/E [K11251]
  112404157: histone H2A type 1-B/E [K11251]
  112404158: histone H2A type 1 [K11251]
  112404177: histone H2A type 1-J [K11251]
  MACROH2A1 (112404331): core histone macro-H2A.1 isoform X1 [K11251]
  H2AB2 (112406059): LOW QUALITY PROTEIN: histone H2A-Bbd type 2/3-like [K11251]
  112412578: histone H2A type 1-like [K11251]
  112412579: histone H2A type 1-D [K11251]
  112412581: histone H2A type 1 [K11251]
  112412582: histone H2A type 1-H [K11251]
  112412588: histone H2A type 1 [K11251]
  MACROH2A2 (112413545): core histone macro-H2A.2 [K11251]
  H2AC21 (112413750): histone H2A type 2-B [K11251]
  112413751: histone H2A type 2-C [K11251]
  112413771: histone H2A type 2-A [K11251]
  112401405: histone H2B type 2-E-like [K11252]
  H2BC26 (112403296): histone H2B type 3-B [K11252]
  112404101: histone H2B type 1-J-like [K11252]
  112404102: histone H2B type 1-L-like [K11252]
  112404103: histone H2B type 1-like [K11252]
  112404113: histone H2B type 1-K-like [K11252]
  112404122: histone H2B type 1-A-like [K11252]
  112404139: histone H2B type 1-A-like [K11252]
  112404161: histone H2B type 1-M [K11252]
  112404162: histone H2B type 2-E-like [K11252]
  112404163: histone H2B type 1-like [K11252]
  112404164: histone H2B type 1-B-like [K11252]
  112404165: histone H2B type 1-like [K11252]
  112404166: histone H2B type 1-L-like [K11252]
  H2BK1 (112405915): late histone H2B.L4-like [K11252]
  112412583: histone H2B type 1-N [K11252]
  112412584: histone H2B type 1-L [K11252]
  112412585: histone H2B type 1-L-like [K11252]
  112412606: histone H2B type 2-E-like [K11252]
  112413772: histone H2B type 2-F [K11252]
  H2BC21 (112413773): histone H2B type 2-E [K11252]
  112413774: histone H2B type 2-E-like [K11252]
  112413776: histone H2B 1/2 [K11252]
  H3-4 (112403295): histone H3.1-like [K11253]
  112404117: LOW QUALITY PROTEIN: uncharacterized protein LOC112404117 [K11253]
  112404118: uncharacterized protein LOC112404118 [K11253]
  112404154: histone H3.1 [K11253]
  112404240: histone H3.3-like [K11253]
  H3-3A (112404961): histone H3.3 [K11253]
  H3-3B (112410315): histone H3.3 [K11253]
  112412572: uncharacterized protein LOC112412572 [K11253]
  112412577: histone H3.1 [K11253]
  112415969: histone H3.3-like [K11253]
  112404105: histone H4 [K11254]
  112404167: histone H4 [K11254]
  112412589: histone H4 [K11254]
  HAT1 (112391465): histone acetyltransferase 1 [K11303; EC 2.3.1.48]
  HDAC3 (112404428): histone deacetylase 3 [K11404; EC 3.5.1.98]
  112391611: histone deacetylase 8 [K11405; EC 3.5.1.98]
  HDAC4 (112406647): histone deacetylase 4/5 [K11406; EC 3.5.1.98]
  HDAC5 (112410254): histone deacetylase 4/5 [K11406; EC 3.5.1.98]
  HDAC6 (112416013): histone deacetylase 6 [K11407; EC 3.5.1.98]
  HDAC7 (112394429): histone deacetylase 7 [K11408; EC 3.5.1.98]
  HDAC9 (112395315): histone deacetylase 9 [K11409; EC 3.5.1.98]
  HDAC11 (112412004): histone deacetylase 11 [K11418; EC 3.5.1.98]
  112403787: antibacterial peptide PMAP-37-like [K13916]
  112406956: LOW QUALITY PROTEIN: voltage-dependent anion-selective channel protein 2-like [K15040]
  112391027: LOW QUALITY PROTEIN: voltage-dependent anion-selective channel protein 3-like [K15041]
  VDAC3 (112413211): voltage-dependent anion-selective channel protein 3 [K15041]
  HDAC10 (112394725): histone deacetylase 10 [K18671; EC 3.5.1.98]
  PRKCB (112399411): protein kinase C beta type isoform X1 [K19662; EC 2.7.11.13]
  PRKCG (112397907): protein kinase C gamma type [K19663; EC 2.7.11.13]
  AGER (112395381): advanced glycosylation end product-specific receptor isoform X1 [K19722]
  GSDMD (112397061): gasdermin-D [K20917]
  CYBB (112414233): cytochrome b-245 heavy chain isoform X1 [K21421; EC 1.-.-.-]
  AZU1 (112396382): azurocidin [K24665]
  112402756: protein-arginine deiminase 4 [K24669; EC 3.5.3.15]
